Pathway: Terpenoid backbone biosynthesis - Kocuria varians
KEGG pathway kvr00900
Organism: Kocuria varians (Prokaryotes > Bacteria > Actinomycetota > Kocuria)
The steps and any description are KEGG's general ones. This genome's genes are matched to them by orthology.
Class: Metabolism > Metabolism of terpenoids and polyketides

C10-C20 isoprenoid biosynthesis, bacteria (module M00364, complete in this genome)
Step 1: Dimethylallyl diphosphate + Isopentenyl diphosphate => Geranyl diphosphate. Dimethylallyl diphosphate + Isopentenyl diphosphate <=> Diphosphate + Geranyl diphosphate (R01658, EC 2.5.1.1). Catalysed by geranylgeranyl diphosphate synthase, type I: ispB_2 (CIB50_0000959), sdsA (CIB50_0001627).
Step 2: Geranyl diphosphate + Isopentenyl diphosphate => trans,trans-Farnesyl diphosphate. Geranyl diphosphate + Isopentenyl diphosphate <=> Diphosphate + trans,trans-Farnesyl diphosphate (R02003, EC 2.5.1.10). Catalysed by geranylgeranyl diphosphate synthase, type I: ispB_2, sdsA.
Step 3: trans,trans-Farnesyl diphosphate + Isopentenyl diphosphate => Geranylgeranyl diphosphate. trans,trans-Farnesyl diphosphate + Isopentenyl diphosphate <=> Diphosphate + Geranylgeranyl diphosphate (R02061, EC 2.5.1.29). Catalysed by geranylgeranyl diphosphate synthase, type I: ispB_2, sdsA.

C5 isoprenoid biosynthesis, non-mevalonate pathway (module M00096, partly present)
Step 1: D-Glyceraldehyde 3-phosphate + Pyruvate <=> 1-Deoxy-D-xylulose 5-phosphate. Pyruvate + D-Glyceraldehyde 3-phosphate <=> 1-Deoxy-D-xylulose 5-phosphate + CO2 (R05636, EC 2.2.1.7). Catalysed by 1-deoxy-D-xylulose-5-phosphate synthase: dxs (CIB50_0001712).
Step 2: 1-Deoxy-D-xylulose 5-phosphate => 2-C-Methyl-D-erythritol 4-phosphate. 2-C-Methyl-D-erythritol 4-phosphate + NADP+ <=> 1-Deoxy-D-xylulose 5-phosphate + NADPH + H+ (R05688, EC 1.1.1.267). Catalysed by 1-deoxy-D-xylulose-5-phosphate reductoisomerase: dxr (CIB50_0001481).
Step 3: 2-C-Methyl-D-erythritol 4-phosphate => 4-(Cytidine 5'-diphospho)-2-C-methyl-D-erythritol. 2-C-Methyl-D-erythritol 4-phosphate + CTP <=> 4-(Cytidine 5'-diphospho)-2-C-methyl-D-erythritol + Diphosphate (R05633, EC 2.7.7.60). Catalysed by 2-C-methyl-D-erythritol 4-phosphate cytidylyltransferase: ispD (CIB50_0001219).
Step 4: 4-(Cytidine 5'-diphospho)-2-C-methyl-D-erythritol => 2-Phospho-4-(cytidine 5'-diphospho)-2-C-methyl-D-erythritol. 4-(Cytidine 5'-diphospho)-2-C-methyl-D-erythritol + ATP <=> 2-Phospho-4-(cytidine 5'-diphospho)-2-C-methyl-D-erythritol + ADP (R05634, EC 2.7.1.148). Catalysed by 4-diphosphocytidyl-2-C-methyl-D-erythritol kinase: ispE (CIB50_0001368).
Step 5: 2-Phospho-4-(cytidine 5'-diphospho)-2-C-methyl-D-erythritol => 2-C-Methyl-D-erythritol 2,4-cyclodiphosphate. 2-Phospho-4-(cytidine 5'-diphospho)-2-C-methyl-D-erythritol <=> 2-C-Methyl-D-erythritol 2,4-cyclodiphosphate + CMP (R05637, EC 4.6.1.12). Catalysed by 2-C-methyl-D-erythritol 2,4-cyclodiphosphate synthase: ispF (CIB50_0001220).
Step 6: 2-C-Methyl-D-erythritol 2,4-cyclodiphosphate => 1-Hydroxy-2-methyl-2-butenyl 4-diphosphate. Reaction R08689 or R10859. No gene is listed for this step.
Step 7: 1-Hydroxy-2-methyl-2-butenyl 4-diphosphate => Isopentenyl diphosphate. 1-Hydroxy-2-methyl-2-butenyl 4-diphosphate + 2 Reduced ferredoxin + 2 H+ <=> Isopentenyl diphosphate + 2 Oxidized ferredoxin + H2O (R05884, EC 1.17.7.4). Catalysed by 4-hydroxy-3-methylbut-2-en-1-yl diphosphate reductase: ispH1 (CIB50_0002445).
Step 8: Isopentenyl diphosphate <=> Dimethylallyl diphosphate (R01123, EC 5.3.3.2). Catalysed by isopentenyl-diphosphate Delta-isomerase: idi (CIB50_0000393).

Further reactions
  Acetyl-CoA <=> Acetoacetyl-CoA. 2 Acetyl-CoA <=> CoA + Acetoacetyl-CoA (R00238, EC 2.3.1.9). Catalysed by acetyl-CoA C-acetyltransferase: fadI (CIB50_0001417), CIB50_0000459.
  Geranyl diphosphate + Isopentenyl diphosphate => 2-cis,6-trans-Farnesyl diphosphate. Geranyl diphosphate + Isopentenyl diphosphate <=> 2-cis,6-trans-Farnesyl diphosphate + Diphosphate (R08528, EC 2.5.1.68). Catalysed by short-chain Z-isoprenyl diphosphate synthase: CIB50_0001335.
  1-Hydroxy-2-methyl-2-butenyl 4-diphosphate => Dimethylallyl diphosphate. Dimethylallyl diphosphate + 2 Oxidized ferredoxin + H2O <=> 1-Hydroxy-2-methyl-2-butenyl 4-diphosphate + 2 Reduced ferredoxin + 2 H+ (R08210, EC 1.17.7.4). Catalysed by 4-hydroxy-3-methylbut-2-en-1-yl diphosphate reductase: ispH1.
  trans,trans-Farnesyl diphosphate => di-trans,poly-cis-Undecaprenyl diphosphate. trans,trans-Farnesyl diphosphate + 8 Isopentenyl diphosphate <=> di-trans,poly-cis-Undecaprenyl diphosphate + 8 Diphosphate (R06447, EC 2.5.1.31). Catalysed by undecaprenyl diphosphate synthase: CIB50_0001836.

Modules complete in this genome
  C10-C20 isoprenoid biosynthesis, bacteria (M00364)
  C10-C20 isoprenoid biosynthesis, archaea (M00365)
